Organism: Microbacterium telephonicum. Proteins placed by automatic annotation (unreviewed entries).

Sub-pathway: dUMP from dCTP
Step 1 of 1: dCTP deaminase (dUMP-forming) (EC 3.5.4.30). Genes: dcd (C7474_2732, A0A498BUB8)
  dCTP + 2 H2O = dUMP + NH4(+) + diphosphate [RHEA:19205]

Sub-pathway: dUMP from dCTP (dUTP route)
Step 2 of 2: dUTP diphosphatase (EC 3.6.1.23). Genes: dut (C7474_1605, A0A498CB00)
  dUTP + H2O = dUMP + diphosphate + H(+) [RHEA:10248]

Pathway: dUMP biosynthesis (pyrimidine metabolism) in Microbacterium telephonicum.
